Xylan degradation in Pradoshia eiseniae

Class: Glycan degradation. Proteins placed by automatic annotation (unreviewed entries).

Other members. Genes: CYL18_14885 (A0A2S7MWW4)
